Organism: Legionella clemsonensis. Proteins placed by automatic annotation (unreviewed entries).

Sub-pathway: L-glutamate and succinate from L-arginine
Step 2 of 5: N-succinylarginine dihydrolase (EC 3.5.3.23). Genes: astB (clem_07645, A0A222P2L3)
  N(2)-succinyl-L-arginine + 2 H2O + 2 H(+) = N(2)-succinyl-L-ornithine + 2 NH4(+) + CO2 [RHEA:19533]
Step 4 of 5: succinylglutamate-semialdehyde dehydrogenase (EC 1.2.1.71). Genes: astD (clem_07640, A0A222P2N2)
  N-succinyl-L-glutamate 5-semialdehyde + NAD(+) + H2O = N-succinyl-L-glutamate + NADH + 2 H(+) [RHEA:10812]

Pathway: L-arginine degradation via AST pathway (amino-acid degradation) in Legionella clemsonensis.
